MapMan bin: Solute transport > carrier-mediated transport > APC superfamily > potassium cation transporter (HAK/KUP/KT)
Species: Anthoceros agrestis
Database: MapMan bin assignment (PLAZA 5.0)
Identifier: 24.2.3.11
Parent bin: Solute transport > carrier-mediated transport > APC superfamily

Genes assigned to this bin (9):
- AagrBONN_evm.TU.Sc2ySwM_362.1635
- AagrBONN_evm.TU.Sc2ySwM_362.969
- AagrBONN_evm.TU.Sc2ySwM_362.2295
- AagrBONN_evm.TU.Sc2ySwM_368.1022
- AagrBONN_evm.TU.Sc2ySwM_362.1208
- AagrBONN_evm.TU.Sc2ySwM_117.1844
- AagrBONN_evm.TU.Sc2ySwM_344.2585
- AagrBONN_evm.TU.Sc2ySwM_368.3394
- AagrBONN_evm.TU.Sc2ySwM_368.2650
